Organism: Actinidia chinensis
Source: MapMan bin assignment (PLAZA 5.0)

Genes assigned to this bin (2):
- Actinidia14125
- Actinidia38678

MapMan bin: Cellular respiration > glycolysis > cytosolic glycolysis > glyceraldehyde 3-phosphate dehydrogenase activities > NADP-dependent glyceraldehyde 3-phosphate dehydrogenase
Identifier: 2.1.1.4.2
Parent bin: Cellular respiration > glycolysis > cytosolic glycolysis > glyceraldehyde 3-phosphate dehydrogenase activities
